Organism: Tanticharoenia sakaeratensis NBRC 103193. Proteins placed by automatic annotation (unreviewed entries).

Sub-pathway: (S)-tetrahydrodipicolinate from L-aspartate
Step 1 of 4: aspartate kinase (EC 2.7.2.4). Genes: Tasa_034_049 (A0A0D6MNH7)
  L-aspartate + ATP = 4-phospho-L-aspartate + ADP [RHEA:23776]
Step 2 of 4: aspartate-semialdehyde dehydrogenase (EC 1.2.1.11). Genes: asd (Tasa_036_019, A0A0D6MNH6)
  L-aspartate 4-semialdehyde + phosphate + NADP(+) = 4-phospho-L-aspartate + NADPH + H(+) [RHEA:24284]
Step 3 of 4: 4-hydroxy-tetrahydrodipicolinate synthase (EC 4.3.3.7). Genes: dapA (Tasa_038_002, A0A0D6MNJ3)
  L-aspartate 4-semialdehyde + pyruvate = (2S,4S)-4-hydroxy-2,3,4,5-tetrahydrodipicolinate + H2O + H(+) [RHEA:34171]

Sub-pathway: LL-2,6-diaminopimelate from (S)-tetrahydrodipicolinate (succinylase route)
Step 1 of 3: 2,3,4,5-tetrahydropyridine-2,6-dicarboxylate N-succinyltransferase (EC 2.3.1.117). Genes: dapD (Tasa_017_171, A0A0D6MLZ7)
  (S)-2,3,4,5-tetrahydrodipicolinate + succinyl-CoA + H2O = (S)-2-succinylamino-6-oxoheptanedioate + CoA [RHEA:17325]
Step 3 of 3: succinyl-diaminopimelate desuccinylase (EC 3.5.1.18). Genes: dapE (Tasa_017_172, A0A0D6MKV7)
  N-succinyl-(2S,6S)-2,6-diaminopimelate + H2O = (2S,6S)-2,6-diaminopimelate + succinate [RHEA:22608]

Sub-pathway: DL-2,6-diaminopimelate from LL-2,6-diaminopimelate
Step 1 of 1: diaminopimelate epimerase (EC 5.1.1.7). Genes: dapF (Tasa_001_024, A0A0D6MGE0)
  (2S,6S)-2,6-diaminopimelate = meso-2,6-diaminopimelate [RHEA:15393]

Sub-pathway: L-lysine from DL-2,6-diaminopimelate
Step 1 of 1: diaminopimelate decarboxylase (EC 4.1.1.20). Genes: lysA (Tasa_012_010, A0A0D6MJK5)
  meso-2,6-diaminopimelate + H(+) = L-lysine + CO2 [RHEA:15101]

Pathway: L-lysine biosynthesis via DAP pathway (amino-acid biosynthesis) in Tanticharoenia sakaeratensis NBRC 103193.
